A KEGG organism pathway
Organism: Galeopterus variegatus (Sunda flying lemur) (Eukaryotes > Animals > Mammals > Dermoptera)
Projected from a reference pathway through KEGG orthologs, so not all of it need apply to this organism.

Interactions and regulation (reference wiring, genes placed by orthology):
* ADIPOQ acts indirectly on SLC2A4.
* TNF acts indirectly on IKBKB, MAPK8 group (MAPK8, MAPK9, 103582610 [JNK], 103603521 [JNK]) and MTOR.
* MTOR inhibits IRS1/IRS2/IRS4 by phosphorylation.
* IRS1/IRS2/IRS4 activates PIK3CD group (PIK3CD, PIK3CA, PIK3CB, PIK3R3, PIK3R2, PIK3R1).
* PIK3CD group acts indirectly on SLC2A4, MTOR and 103610061 [PRKCZ].
* 103610061 [PRKCZ] inhibits IRS1/IRS2/IRS4 by phosphorylation.
* MAPK8 group inhibits IRS1/IRS2/IRS4 by phosphorylation.
* MAPK8 group is linked to Fatty acid (relation type not given).
* IKBKB inhibits IRS1/IRS2/IRS4 by phosphorylation.
* IKBKB is linked to Fatty acid (relation type not given).
* SOCS1/SOCS2/SOCS3 inhibits IRS1/IRS2/IRS4 and 103604564 [INSR].
* 103604564 [INSR] activates IRS1 and IRS1/IRS2/IRS4.
* 103604564 [INSR] acts indirectly on MAPK1/MAPK3.
* IRS1 activates PIK3CD group.
* MAPK1/MAPK3 acts indirectly on IRS1/IRS2/IRS4.
* PRKCE/PRKCD inhibits IRS1/IRS2/IRS4 by phosphorylation.
* PRKCE/PRKCD is linked to D-Glucose (relation type not given).
* ABCC8 is linked to ATP (relation type not given).
* ABCC8 acts indirectly on CACNA1A group (CACNA1A, CACNA1C, CACNA1E, CACNA1G, 103604574 [CACNA1B], 103603077 [CACNA1D]).
* KCNJ11 is linked to ATP and Potassium cation (relation type not given).
* KCNJ11 acts indirectly on CACNA1A group.
* SLC2A2 is linked to D-Glucose (relation type not given).
* HK3 group (HK3, HK1, HKDC1, HK2, GCK) is linked to D-Glucose (relation type not given).
* HK3 group acts indirectly on PKM/PKLR.
* PKM/PKLR is linked to Pyruvate (relation type not given).

Genes:
* HK3 (103593106): hexokinase-3 [K00844; EC 2.7.1.1]
* HK1 (103603194): hexokinase-1 [K00844; EC 2.7.1.1]
* HKDC1 (103603195): putative hexokinase HKDC1 [K00844; EC 2.7.1.1]
* HK2 (103606289): hexokinase-2 [K00844; EC 2.7.1.1]
* PKM (103589160): LOW QUALITY PROTEIN: pyruvate kinase PKM [K00873; EC 2.7.1.40]
* PIK3CD (103586572): phosphatidylinositol 4,5-bisphosphate 3-kinase catalytic subunit delta isoform isoform X1 [K00922; EC 2.7.1.153]
* PIK3CA (103586784): phosphatidylinositol 4,5-bisphosphate 3-kinase catalytic subunit alpha isoform [K00922; EC 2.7.1.153]
* PIK3CB (103587883): phosphatidylinositol 4,5-bisphosphate 3-kinase catalytic subunit beta isoform [K00922; EC 2.7.1.153]
* PIK3R3 (103585463): LOW QUALITY PROTEIN: phosphatidylinositol 3-kinase regulatory subunit gamma [K02649]
* PIK3R2 (103593683): phosphatidylinositol 3-kinase regulatory subunit beta [K02649]
* PIK3R1 (103608454): phosphatidylinositol 3-kinase regulatory subunit alpha isoform X1 [K02649]
* TNF (103592383): tumor necrosis factor [K03156]
* CACNA1A (103595819): voltage-dependent P/Q-type calcium channel subunit alpha-1A [K04344]
* MAPK1 (103592192): mitogen-activated protein kinase 1 [K04371; EC 2.7.11.24]
* MAPK3 (103600324): mitogen-activated protein kinase 3 [K04371; EC 2.7.11.24]
* 103582610: mitogen-activated protein kinase 9-like isoform X1 [K04440; EC 2.7.11.24]
* MAPK8 (103585627): mitogen-activated protein kinase 8 [K04440; EC 2.7.11.24]
* 103603521: mitogen-activated protein kinase 10 [K04440; EC 2.7.11.24]
* MAPK9 (103606635): mitogen-activated protein kinase 9 isoform X1 [K04440; EC 2.7.11.24]
* 103604564: insulin receptor [K04527; EC 2.7.10.1]
* SOCS1 (103609392): LOW QUALITY PROTEIN: suppressor of cytokine signaling 1 [K04694]
* SOCS2 (103592159): suppressor of cytokine signaling 2 [K04695]
* SOCS3 (103595966): suppressor of cytokine signaling 3 [K04696]
* 103604574: voltage-dependent calcium channel N type alpha-1B [K04849]
* CACNA1C (103595029): voltage-dependent L-type calcium channel subunit alpha-1C [K04850]
* 103603077: voltage-dependent calcium channel L type alpha-1D [K04851]
* CACNA1E (103586186): voltage-dependent R-type calcium channel subunit alpha-1E isoform X1 [K04852]
* CACNA1G (103588981): voltage-dependent T-type calcium channel subunit alpha-1G [K04854]
* KCNJ11 (103596134): potassium inwardly-rectifying channel subfamily J member 11 [K05004]
* ABCC8 (103596135): ATP-binding cassette subfamily C (CFTR/MRP) member 8 [K05032]
* PRKCD (103598537): protein kinase C delta type [K06068; EC 2.7.11.13]
* IRS2 (103597238): insulin receptor substrate 2 [K07187]
* SLC2A4 (103591431): solute carrier family 2, facilitated glucose transporter member 4 isoform X1 [K07191]
* MTOR (103601062): serine/threonine-protein kinase mTOR isoform X1 [K07203; EC 2.7.11.1]
* IKBKB (103589266): inhibitor of nuclear factor kappa-B kinase subunit beta [K07209; EC 2.7.11.10]
* ADIPOQ (103598680): adiponectin [K07296]
* SLC2A2 (103603569): MFS transporter, SP family, solute carrier family 2 (facilitated glucose transporter), member 2 [K07593]
* PDX1 (103603767): insulin promoter factor 1 [K07594]
* PKLR (103596182): pyruvate kinase PKLR isoform X1 [K12406; EC 2.7.1.40]
* GCK (103592964): glucokinase [K12407; EC 2.7.1.2]
* IRS1 (103586161): insulin receptor substrate 1 [K16172]
* IRS4 (103603730): insulin receptor substrate 4 [K17446]
* PRKCE (103592021): protein kinase C epsilon type [K18050; EC 2.7.11.13]
* 103610061: protein kinase C zeta type [K18952; EC 2.7.11.13]

The pathway described above: Type II diabetes mellitus - Galeopterus variegatus (Sunda flying lemur)
KEGG pathway gvr04930
Class: Human Diseases > Endocrine and metabolic disease

Insulin resistance is strongly associated with type II diabetes. "Diabetogenic" factors including FFA, TNFalpha and cellular stress induce insulin resistance through inhibition of IRS1 functions. Serine/threonine phosphorylation, interaction with SOCS, regulation of the expression, modification of the cellular localization, and degradation represent the molecular mechanisms stimulated by them. Various kinases (ERK, JNK, IKKbeta, PKCzeta, PKCtheta and mTOR) are involved in this process. The development of type II diabetes requires impaired beta-cell function. Chronic hyperglycemia has been shown to induce multiple defects in beta-cells. Hyperglycemia has been proposed to lead to large amounts of reactive oxygen species (ROS) in beta-cells, with subsequent damage to cellular components including PDX-1. Loss of PDX-1, a critical regulator of insulin promoter activity, has also been proposed as an important mechanism leading to beta-cell dysfunction. Although there is little doubt as to the importance of genetic factors in type II diabetes, genetic analysis is difficult due to complex interaction among multiple susceptibility genes and between genetic and environmental factors. Genetic studies have therefore given very diverse results. Kir6.2 and IRS are two of the candidate genes. It is known that Kir6.2 and IRS play central roles in insulin secretion and insulin signal transmission, respectively.
